67827.25 (emmamglass/ProbioticsAndWomensHealth): Amino sugar and nucleotide sugar metabolism
Organism: Citrobacter werkmanii
25 reactions and 37 genes.
The model file names no subsystems; reactions are grouped by the subsystem or pathway that their identifiers have in BiGG, VMH, KEGG or MetaCyc, so a group may be only a fragment of its pathway.
Identifiers like sty:STY2670 are KEGG genes, often of other species, which seem to stand in for this genome's matching genes.

1. Protein-N(pai)-phosphohistidine:sugar N(pai)-phosphotransferase, EC 2.7.1.69
   N-Acetylmuramate + Protein N-pros-phosphohistidine <-> 2-acetamido-3-O-[(1R)-1-carboxylatoethyl]-2-deoxy-6-O-phosphonato-beta-D-glucopyranose + Protein histidine  (cytosol)
   Genes: sty:STY2670

2. Protein-N(pai)-phosphohistidine:sugar N(pai)-phosphotransferase, EC 2.7.1.69
   N-Acetyl-beta-D-glucosamine + Protein N-pros-phosphohistidine <-> N-Acetyl-D-glucosamine 6-phosphate + Protein histidine  (cytosol)
   Genes: cfd:CFNIH1_13500

3. Atp:N-Acetyl-D-Glucosamine 6-Phosphotransferase, EC 2.7.1.59
   ATP + N-Acetyl-beta-D-glucosamine <-> H+ + N-Acetyl-D-glucosamine 6-phosphate + ADP  (cytosol)
   Genes: cie:AN232_19965

4. N-Acetyl-D-glucosamine 6-phosphate 2-epimerase, EC 5.1.3.9
   N-Acetyl-D-glucosamine 6-phosphate <-> N-Acetylmannosamine 6-phosphate  (cytosol)
   Genes: cie:AN232_09540 or len:LEP3755_23670

5. ATP:N-acyl-D-mannosamine 6-phosphotransferase, EC 2.7.1.60
   N-Acetyl-D-mannosamine + ATP <-> N-Acetylmannosamine 6-phosphate + ADP + H+  (cytosol)
   Genes: cie:AN232_07140

6. N-Acetyl-D-glucosamine-6-phosphate amidohydrolase, EC 3.5.1.25
   H2O + N-Acetyl-D-glucosamine 6-phosphate <-> Acetate + D-Glucosamine phosphate  (cytosol)
   Genes: sth:STH1280 or asv:WG31_00240 or cfd:CFNIH1_13490

7. D-Glucosamine-6-Phosphate Aminohydrolase (Ketol Isomerizing), EC 3.5.99.6
   D-Glucosamine phosphate + H2O <-> NH3 + 6-O-phosphonato-beta-D-fructofuranose  (cytosol)
   Genes: cfd:CFNIH1_13495

8. Phosphoglucosamine Mutase, EC 5.4.2.10
   D-Glucosamine phosphate <-> D-Glucosamine1-phosphate  (cytosol)
   Genes: cfd:CFNIH1_03125

9. Glucosamine-1-Phosphate N-Acetyltransferase, EC 2.3.1.157
   D-Glucosamine1-phosphate + Acetyl-CoA -> CoA + H+ + N-Acetyl-D-glucosamine1-phosphate  (cytosol)
   Genes: cfd:CFNIH1_06695

10. Udp-N-Acetylglucosamine Diphosphorylase, EC 2.7.7.23
   N-Acetyl-D-glucosamine1-phosphate + UTP <-> PPi + UDP-N-acetylglucosamine  (cytosol)
   Genes: cfd:CFNIH1_06695

11. Udp-N-Acetylglucosamine Hydro-Lyase (Inverting; Udp-2-Acetamido-2,6-Dideoxy-Beta-L-Arabino-Hexos-4-Ulose-Forming), EC 4.2.1.115
   UDP-N-acetylglucosamine -> UDP-2-acetamido-2,6-dideoxy-beta-L-arabino-4-hexulose + H2O  (cytosol)
   Genes: dal:Dalk_0626 or cie:AN232_13730 or halp:DOS48_05285

12. Phosphoenolpyruvate:Udp-N-Acetyl-D-Glucosamine 1-Carboxyvinyl-Transferase, EC 2.5.1.7
   Phosphoenolpyruvate + UDP-N-acetylglucosamine -> UDP-N-acetylglucosamine enolpyruvate + Phosphate  (cytosol)
   Genes: cbra:A6J81_19910 or lmoi:VV02_16290 or slau:SLA_5859 or mpli:E1742_16830

13. UDP-N-acetylmuramate:NADP+ oxidoreductase, EC 1.1.1.158, 1.3.1.98
   NADP + UDP-MurNAc <-> NADPH + H+ + UDP-N-acetylglucosamine enolpyruvate  (cytosol)
   Genes: cie:AN232_03085

14. UDP-N-acetylmuramate:NADP+ oxidoreductase, EC 1.1.1.158, 1.3.1.98
   UDP-MurNAc + NAD <-> NADH + H+ + UDP-N-acetylglucosamine enolpyruvate  (cytosol)
   Genes: cie:AN232_03085

15. UDP-N-acetyl-D-glucosamine 2-epimerase, EC 5.1.3.14
   UDP-N-acetylglucosamine <-> UDP-N-acetyl-D-mannosamine  (cytosol)
   Genes: cie:AN232_04070 or vpk:M636_20615

16. UDP-N-acetyl-D-mannosamine:NAD+ 1-oxidoreductase, EC 1.1.1.-, 1.1.1.336
   H2O + 2 NAD + UDP-N-acetyl-D-mannosamine <-> UDP-N-acetyl-D-mannosaminouronate + 2 NADH + 3 H+  (cytosol)
   Genes: cfd:CFNIH1_03910

17. N-Acetylmuramate 6-Phosphate Hydro-Lyase (N-Acetyl-D-Glucosamine 6-Phosphate Forming), EC 4.2.1.126
   2-acetamido-3-O-[(1R)-1-carboxylatoethyl]-2-deoxy-6-O-phosphonato-beta-D-glucopyranose + H2O <-> D-Lactate + N-Acetyl-D-glucosamine 6-phosphate  (cytosol)
   Genes: cie:AN232_10770

18. chitobiose N-acetylglucosaminohydrolase, EC 3.2.1.52
   Chitobiose + H2O <-> 2 N-Acetyl-beta-D-glucosamine  (cytosol)
   Genes: gdj:Gdia_1396 or erm:EYR00_13265 or aaxa:NCTC10138_00181 or pth:PTH_2281 or cfd:CFNIH1_15625 or abra:BN85314460

19. N-Acetylneuraminate pyruvate-lyase (N-acetyl-D-mannosamine-forming), EC 4.1.3.3
   5-acetamido-3,5-dideoxy-D-glycero-beta-D-galacto-non-2-ulopyranosonate <-> Pyruvate + N-Acetyl-D-mannosamine  (cytosol)
   Genes: cie:AN232_07130

20. CDP-4-dehydro-3,6-dideoxy-D-glucose:NAD+ 3-oxydoreductase, EC 1.17.1.1
   CDP-4-dehydro-3,6-dideoxy-D-glucose + H2O + NAD <-> CDP-4-dehydro-6-deoxy-D-glucose + NADH + H+  (cytosol)
   Genes: ype:YPO3116

21. CDP-4-dehydro-3,6-dideoxy-D-glucose:NADP+ 3-oxydoreductase, EC 1.17.1.1
   H2O + NADP + CDP-4-dehydro-3,6-dideoxy-D-glucose <-> NADPH + H+ + CDP-4-dehydro-6-deoxy-D-glucose  (cytosol)
   Genes: ype:YPO3116

22. rxn07473, EC 1.1.1.305
   NAD + UDPglucuronate -> UDP-L-Ara4O + NADH + CO2  (cytosol)
   Genes: cie:AN232_12520

23. rxn07474, EC 2.6.1.87, 2.6.1.92
   UDP-L-Ara4O + L-Glutamate <-> UDP-L-Ara4N + 2-Oxoglutarate  (cytosol)
   Genes: drs:DEHRE_13200 or cie:AN232_12530

24. rxn07475, EC 2.1.2.13
   10-Formyltetrahydrofolate + UDP-L-Ara4N <-> UDP-L-Ara4FN + H+ + Tetrahydrofolate  (cytosol)
   Genes: cie:AN232_12520

25. Udp-4-Deoxy-4-Formamido-L-Arabinose:Undecaprenyl-Phosphate 4-Deoxy-4-Formamido-L-Arabinosyltransferase, EC 2.4.2.-, 2.7.8.30
   UDP-L-Ara4FN + H+ + Undecaprenylphosphate <-> Undecaprenyl phosphate alpha-L-Ara4FN + UDP  (cytosol)
   Genes: rvi:RVIR1_03430 or cie:AN232_12525